Glutathione biosynthesis in Paracoccus aminovorans

Class: Sulfur metabolism. Proteins placed by automatic annotation (unreviewed entries).

Sub-pathway: glutathione from L-cysteine and L-glutamate
Step 2 of 2: glutathione synthase (EC 6.3.2.3). Genes: gshB (SAMN04488021_12526, A0A1I3BW67)
  gamma-L-glutamyl-L-cysteine + glycine + ATP = glutathione + ADP + phosphate + H(+) [RHEA:13557]
